Chorismate biosynthesis in Flammeovirga pectinis

Class: Metabolic intermediate biosynthesis. Proteins placed by automatic annotation (unreviewed entries).

Sub-pathway: chorismate from D-erythrose 4-phosphate and phosphoenolpyruvate
Step 3 of 7: 3-dehydroquinate dehydratase (EC 4.2.1.10). Genes: aroQ (EI427_10200, A0A3Q9FR36)
  3-dehydroquinate = 3-dehydroshikimate + H2O [RHEA:21096]
Step 5 of 7: shikimate kinase (EC 2.7.1.71). Genes: aroK (EI427_03010, A0A3S9NZ99)
  shikimate + ATP = 3-phosphoshikimate + ADP + H(+) [RHEA:13121]
Step 6 of 7: 3-phosphoshikimate 1-carboxyvinyltransferase (EC 2.5.1.19). Genes: aroA (EI427_19735, A0A3S9P884)
  3-phosphoshikimate + phosphoenolpyruvate = 5-O-(1-carboxyvinyl)-3-phosphoshikimate + phosphate [RHEA:21256]
Step 7 of 7: chorismate synthase (EC 4.2.3.5). Genes: aroC (EI427_02495, A0A3S9NZ57)
  5-O-(1-carboxyvinyl)-3-phosphoshikimate = chorismate + phosphate [RHEA:21020]
